MapMan bin: Chromatin organisation > post-translational histone modification > histone lysine methylation > histone methylation reader activities
Species: Solanum lycopersicum
Database: MapMan bin assignment (PLAZA 5.0)
Identifier: 12.3.3.9
Parent bin: Chromatin organisation > post-translational histone modification > histone lysine methylation
Child terms with annotated genes: Chromatin organisation > post-translational histone modification > histone lysine methylation > histone methylation reader activities > histone H3K9 methylation reader (AGDP1) (3); Chromatin organisation > post-translational histone modification > histone lysine methylation > histone methylation reader activities > histone H3K36 methylation reader (EML) (4)

Chromatin organisation > post-translational histone modification > histone lysine methylation > histone methylation reader activities > histone H3K9 methylation reader (AGDP1) (3):
- LOC101255538 (protein AGENET DOMAIN (AGD)-CONTAINING P1)
- LOC101259364 (protein AGENET DOMAIN (AGD)-CONTAINING P1-like)
- LOC101259666 (protein AGENET DOMAIN (AGD)-CONTAINING P1-like)

Chromatin organisation > post-translational histone modification > histone lysine methylation > histone methylation reader activities > histone H3K36 methylation reader (EML) (4):
- LOC101055531 (Hop-interacting protein THI115)
- LOC101252218 (protein EMSY-LIKE 3)
- LOC101267780 (protein EMSY-LIKE 3)
- Solyc06g009900.3
